A KEGG organism pathway
Organism: Macrococcoides bohemicum (Prokaryotes > Bacteria > Bacilli > Macrococcoides)
Projected from a reference pathway through KEGG orthologs, so not all of it need apply to this organism.

Reactions
- di-trans,poly-cis-Undecaprenyl diphosphate => di-trans,poly-cis-Undecaprenyl phosphate. di-trans,poly-cis-Undecaprenyl diphosphate + H2O <=> di-trans,poly-cis-Undecaprenyl phosphate + Orthophosphate (R05627, EC 3.6.1.27). Catalysed by undecaprenyl-diphosphatase: HT586_03445.
- UDP-N-acetyl-D-glucosamine + di-trans,poly-cis-Undecaprenyl phosphate => beta-GlcNAc-P-undecaprenol. UDP-N-acetyl-D-glucosamine + di-trans,poly-cis-Undecaprenyl phosphate <=> UDP + beta-GlcNAc-P-undecaprenol (R12808). Catalysed by lipoteichoic acid polyisoprenyl-phosphate beta-N-acetylglucosaminyltransferase: HT586_05750.
- beta-GlcNAc-P-undecaprenol + Polyglycerolphosphate lipoteichoic acid => (DAG)1 (Glc)2 (GlcNAc)1 (Gro)2 (*)1 (P)2. n beta-GlcNAc-P-undecaprenol + Polyglycerolphosphate lipoteichoic acid <=> n di-trans,poly-cis-Undecaprenyl phosphate + G13185 (R12811). Catalysed by lipoteichoic acid glycosylation protein: HT586_05735, HT586_05740.
- UDP-N-acetyl-D-glucosamine + di-trans,poly-cis-Undecaprenyl phosphate => N-Acetyl-alpha-D-glucosaminyl-diphospho-ditrans,octacis-undecaprenol. UDP-N-acetyl-D-glucosamine + di-trans,poly-cis-Undecaprenyl phosphate <=> N-Acetyl-alpha-D-glucosaminyl-diphospho-ditrans,octacis-undecaprenol + UMP (R12859, EC 2.7.8.33). Catalysed by UDP-GlcNAc:undecaprenyl-phosphate/decaprenyl-phosphate GlcNAc-1-phosphate transferase: HT586_03740.
- UDP-N-acetyl-alpha-D-glucosamine => UDP-2-acetamido-4-dehydro-2,6-dideoxyglucose. UDP-N-acetyl-alpha-D-glucosamine <=> UDP-2-acetamido-4-dehydro-2,6-dideoxyglucose + H2O (R10266, EC 4.2.1.135). Catalysed by UDP-N-acetylglucosamine 4,6-dehydratase: HT586_04720.
- UDP-D-glucose + 1,2-Diacyl-sn-glycerol => beta-Glc-DAG. UDP-D-glucose + 1,2-Diacyl-sn-glycerol <=> UDP + beta-Glc-DAG (R12898, EC 2.4.1.315). Catalysed by processive 1,2-diacylglycerol beta-glucosyltransferase: HT586_04520.
- UDP-D-glucose + beta-Glc-DAG => Glc2-DAG. UDP-D-glucose + beta-Glc-DAG <=> UDP + Glc2-DAG (R12899, EC 2.4.1.315). Catalysed by processive 1,2-diacylglycerol beta-glucosyltransferase: HT586_04520.
- Phosphatidylglycerol + Glc2-DAG => GroP-Glc2DAG. Phosphatidylglycerol + Glc2-DAG <=> 1,2-Diacyl-sn-glycerol + GroP-Glc2DAG (R12900, EC 2.7.8.20). Catalysed by lipoteichoic acid synthase: ltaS (HT586_03570).
- Phosphatidylglycerol + GroP-Glc2DAG => Polyglycerolphosphate lipoteichoic acid. n Phosphatidylglycerol + GroP-Glc2DAG <=> n 1,2-Diacyl-sn-glycerol + Polyglycerolphosphate lipoteichoic acid (R12901). Catalysed by lipoteichoic acid synthase: ltaS.
- Phosphatidylglycerol + GroP-Gal-Glc-DAG => Polyglycerolphosphate lipoteichoic acid. n Phosphatidylglycerol + GroP-Gal-Glc-DAG <=> n 1,2-Diacyl-sn-glycerol + Polyglycerolphosphate lipoteichoic acid (R12813). Catalysed by lipoteichoic acid synthase: ltaS.

Other genes on the map
- HT586_03735: LCP family protein [K01005; EC 2.7.8.-]
- HT586_04630: LCP family protein [K01005; EC 2.7.8.-]
- HT586_06450: LCP family protein [K01005; EC 2.7.8.-]
- HT586_11170: LCP family protein [K01005; EC 2.7.8.-]

Compounds on the reference map, across all species
UDP-N-acetyl-alpha-D-glucosamine; Choline; D-Alanine; CDP-choline; Phosphatidylglycerol; CDP-glycerol; Choline phosphate; 1,2-Diacyl-sn-glycerol; CDP-ribitol; di-trans,poly-cis-Undecaprenyl diphosphate; UDP-2-acetamido-4-dehydro-2,6-dideoxyglucose; di-trans,poly-cis-Undecaprenyl phosphate; N-Acetyl-beta-D-mannosaminyl-(1->4)-N-acetyl-alpha-D-glucosaminyl-diphospho-ditrans,octacis-undecaprenol; UDP-D-glucose; UDP-D-galactose; UDP-N-acetyl-D-glucosamine; UDP-N-acetyl-D-galactosamine; UDP-N-acetyl-D-mannosamine; beta-GlcNAc-P-undecaprenol; N-Acetyl-alpha-D-glucosaminyl-diphospho-ditrans,octacis-undecaprenol; 4-O-[(2R)-1-Glycerophospho]-N-acetyl-beta-D-mannosaminyl-(1->4)-N-acetyl-alpha-D-glucosaminyl-diphospho-ditrans,octacis-undecaprenol; PolyGroP-WTA; alpha-Glycosylated WTA; Und-PP-GlcNAc-ManNAc-GroP-RboP; PolyRboP-WTA; beta-Glycosylated WTA; (Ala)1 (Glc)1 (GlcNAc)1 (Gro)1 (ManNAc)1 (Rib-ol)2 (*)1 (P)3 (PP-Und)1; (GlcNAc)1 (Gro)2 (ManNAc)1 (P)2 (PP-Und)1; (GlcNAc)1 (Gro)2 (ManNAc)1 (Rib-ol)1 (*)1 (P)3 (PP-Und)1; alpha-O-GlcNAcylated WTA; (Ala)1 (GlcNAc)2 (Gro)2 (ManNAc)1 (Rib-ol)1 (*)1 (P)3 (PP-Und)1; beta-O-GlcNAcylated WTA; (Ala)1 (GlcNAc)2 (Gro)2 (ManNAc)1 (Rib-ol)1 (*)1 (P)3 (PP-Und)1; (GlcNAc)2 (Gro)2 (ManNAc)1 (Rib-ol)1 (*)1 (P)3 (PP-Und)1; (Ala)1 (GlcNAc)2 (Gro)2 (ManNAc)1 (Rib-ol)1 (*)1 (P)3 (PP-Und)1; (Ala)1 (Glc)1 (GlcNAc)1 (Gro)2 (ManNAc)1 (*)1 (P)2 (PP-Und)1; beta-Glc-DAG; Glc2-DAG; GroP-Glc2DAG; Polyglycerolphosphate lipoteichoic acid; (DAG)1 (Glc)2 (GlcNAc)1 (Gro)2 (*)1 (P)2; (Ala)1 (DAG)1 (Glc)2 (GlcNAc)1 (Gro)2 (*)1 (P)2; alpha-Glc-DAG; GalGlc-DAG; GroP-Gal-Glc-DAG; Polyglycerolphosphate lipoteichoic acid; Und-P-Gal; (DAG)1 (Gal)2 (Glc)1 (Gro)2 (*)1 (P)2; (Ala)1 (DAG)1 (Gal)2 (Glc)1 (Gro)2 (*)1 (P)2; UDP-AATGal; (FucNAc4N)1 (PP-Und)1; (FucNAc4N)1 (Glc)1 (PP-Und)1; (FucNAc4N)1 (Glc)1 (Rib-ol)1 (P)1 (PP-Und)1; (FucNAc4N)1 (GalNAc)1 (Glc)1 (Rib-ol)1 (P)1 (PP-Und)1; (FucNAc4N)1 (GalNAc)2 (Glc)1 (Rib-ol)1 (P)1 (PP-Und)1; (Cho)1 (FucNAc4N)1 (GalNAc)2 (Glc)1 (Rib-ol)1 (P)2 (PP-Und)1; (Cho)2 (FucNAc4N)1 (GalNAc)2 (Glc)1 (Rib-ol)1 (P)3 (PP-Und)1; (Cho)4 (FucNAc4N)2 (GalNAc)4 (Glc)2 (Rib-ol)2 (*)1 (P)6 (PP-Und)1; (Cho)4 (DAG)1 (FucNAc4N)2 (GalNAc)4 (Glc)3 (Rib-ol)2 (*)1 (P)6

Name of this pathway: Teichoic acid biosynthesis - Macrococcoides bohemicum
KEGG pathway mboe00552
Class: Metabolism > Glycan biosynthesis and metabolism

Teichoic acids (TAs) are a class of cell surface glycopolymers found in the cell wall of Gram-positive bacteria. They are anionic polymers consisting of glycerol phosphate (GroP) or ribitol phosphate (RboP) repeat units linked by phosphodiester bonds. There are two types of teichoic acids: wall teichoic acid (WTA), which is attached to peptidoglycan by a disaccharide linkage unit, and lipoteichoic acid (LTA), which is attached to the plasma membrane by the Glc-DAG anchor. The repat units of both WTA and LTA may further be modified by glycosyl residues and/or D-alanine esters, generating structural variations.

Related pathways
- Glycerolipid metabolism; Terpenoid backbone biosynthesis
